# 8 > 3 > 1 > 2

Organism: Solanum tuberosum
Source: MapMan bin assignment (Mercator4 v7, UniTato)

Genes assigned to this bin (2):
- Soltu.DM.03G027730
- Soltu.DM.06G026410

Identifier: 8.3.1.2
Parent bin: 8 > 3 > 1
